Methane metabolism - Pseudomonas wenzhouensis
KEGG pathway pwz00680
Organism: Pseudomonas wenzhouensis (Prokaryotes > Bacteria > other Gammaproteobacteria > Pseudomonas)
Derived from the reference map by orthology, which does not show that the pathway is active here.
Class: Metabolism > Energy metabolism

Serine biosynthesis, glycerate-3P => serine (module M00020, complete in this genome):
Step 1: 3-Phospho-D-glycerate => 3-Phosphonooxypyruvate. 3-Phospho-D-glycerate + NAD+ <=> 3-Phosphonooxypyruvate + NADH + H+ (R01513, EC 1.1.1.95). Catalysed by D-3-phosphoglycerate dehydrogenase / 2-oxoglutarate reductase: J7655_05145, serA (J7655_20040).
Step 2: 3-Phosphonooxypyruvate => O-Phospho-L-serine. O-Phospho-L-serine + 2-Oxoglutarate <=> 3-Phosphonooxypyruvate + L-Glutamate (R04173, EC 2.6.1.52). Catalysed by phosphoserine aminotransferase: serC (J7655_08155).
Step 3: O-Phospho-L-serine => L-Serine. O-Phospho-L-serine + H2O <=> L-Serine + Orthophosphate (R00582, EC 3.1.3.3). Catalysed by phosphoserine phosphatase: serB (J7655_03105); phosphoserine / homoserine phosphotransferase: thrH (J7655_10380).

Formaldehyde assimilation, serine pathway (module M00346, partly present):
Step 1: Glycine => L-Serine. 5,10-Methylenetetrahydrofolate + Glycine + H2O <=> Tetrahydrofolate + L-Serine (R00945, EC 2.1.2.1). Catalysed by glycine hydroxymethyltransferase: J7655_03725, J7655_06370, J7655_19545.
Step 2: L-Serine => Hydroxypyruvate. Reaction R00588. No gene is listed for this step.
Step 3: Hydroxypyruvate => D-Glycerate. D-Glycerate + NAD+ <=> Hydroxypyruvate + NADH + H+ (R01388, EC 1.1.1.29). Catalysed by glycerate dehydrogenase: J7655_16945.
Step 4: D-Glycerate => 2-Phospho-D-glycerate. D-Glycerate + ATP <=> 2-Phospho-D-glycerate + ADP (R08572, EC 2.7.1.165). Catalysed by glycerate 2-kinase: J7655_08955.
Step 5: 2-Phospho-D-glycerate <=> Phosphoenolpyruvate. 2-Phospho-D-glycerate <=> Phosphoenolpyruvate + H2O (R00658, EC 4.2.1.11). Catalysed by enolase 1/2/3: eno (J7655_07380).
Step 6: Phosphoenolpyruvate => Oxaloacetate. Orthophosphate + Oxaloacetate <=> H2O + Phosphoenolpyruvate + CO2 (R00345, EC 4.1.1.31). Catalysed by phosphoenolpyruvate carboxylase: ppc (J7655_15405).
Step 7: Oxaloacetate => (S)-Malate. Reaction R00342. No gene is listed for this step.
Step 8: (S)-Malate => L-Malyl-CoA. Reaction R01256. No gene is listed for this step.
Step 9: L-Malyl-CoA => Glyoxylate. Reaction R00473. No gene is listed for this step.
Step 10: Glyoxylate => Glycine. Reaction R00588. No gene is listed for this step.

Formaldehyde assimilation, xylulose monophosphate pathway (module M00344, partly present):
Step 1: Formaldehyde => Glycerone. Reaction R01440. No gene is listed for this step.
Step 2: Glycerone => Glycerone phosphate. Reaction R01011. No gene is listed for this step.
Step 3: Glycerone phosphate <=> D-Fructose 1,6-bisphosphate. D-Fructose 1,6-bisphosphate <=> Glycerone phosphate + D-Glyceraldehyde 3-phosphate (R01068, EC 4.1.2.13). Catalysed by fructose-bisphosphate aldolase, class II: fba (J7655_02420).
Step 4: D-Fructose 1,6-bisphosphate => D-Fructose 6-phosphate. D-Fructose 1,6-bisphosphate + H2O <=> D-Fructose 6-phosphate + Orthophosphate (R00762, EC 3.1.3.11). Catalysed by fructose-1,6-bisphosphatase I: J7655_02585.

Further reactions:
Acetate <=> Acetyl phosphate. ATP + Acetate <=> ADP + Acetyl phosphate (R00315, EC 2.7.2.1). Catalysed by acetate kinase: J7655_16765.
Acetyl phosphate <=> Acetyl-CoA. Acetyl-CoA + Orthophosphate <=> CoA + Acetyl phosphate (R00230, EC 2.3.1.8). Catalysed by phosphate acetyltransferase: pta (J7655_16770).
Acetate <=> Acetyl-CoA. ATP + Acetate + CoA <=> AMP + Diphosphate + Acetyl-CoA (R00235, EC 6.2.1.1). Catalysed by acetyl-CoA synthetase: acs (J7655_06965), acs (J7655_16515).
L-Serine => 5,10-Methylenetetrahydromethanopterin. L-Serine + 5,6,7,8-Tetrahydromethanopterin <=> 5,10-Methylenetetrahydromethanopterin + Glycine + H2O (R09099, EC 2.1.2.1). Catalysed by glycine hydroxymethyltransferase: J7655_03725, J7655_06370, J7655_19545.
2-Phospho-D-glycerate <=> 3-Phospho-D-glycerate (R01518, EC 5.4.2.12). Catalysed by 2,3-bisphosphoglycerate-independent phosphoglycerate mutase: J7655_20135.
Pyruvate => Phosphoenolpyruvate. ATP + Pyruvate + H2O <=> AMP + Phosphoenolpyruvate + Orthophosphate (R00199, EC 2.7.9.2). Catalysed by pyruvate, water dikinase: ppsA (J7655_10435).
Formaldehyde => Formate. Formaldehyde + NAD+ + H2O <=> Formate + NADH + H+ (R00604, EC 1.2.1.46). Catalysed by glutathione-independent formaldehyde dehydrogenase: fdhA (J7655_19510).
S-(Hydroxymethyl)glutathione => S-Formylglutathione. S-(Hydroxymethyl)glutathione + NAD+ <=> S-Formylglutathione + NADH + H+ (R06983, EC 1.1.1.284). Catalysed by S-(hydroxymethyl)glutathione dehydrogenase / alcohol dehydrogenase: J7655_07405.
S-Formylglutathione => Formate. S-Formylglutathione + H2O <=> Formate + Glutathione (R00527, EC 3.1.2.12). Catalysed by S-formylglutathione hydrolase: fghA (J7655_07410).

Modules complete in this genome:
Serine biosynthesis, glycerate-3P => serine (M00020)
